Organism: Mus musculus (translated from human by orthology)
Evidence: text mining, prediction, high-throughput screens or automatic expansion of pathway diagrams; not curated as such by hand

Text-mined or predicted regulation:
- Gsc (Homeobox protein goosecoid) induces transcription of [this gene product] [GEREDB; PMID 17537911]
- Meox1 (Homeobox protein MOX-1) represses transcription of [this gene product] [GEREDB; PMID 19782461]
- Transcription factors without a cited paper, each regulates transcription of [this gene product]: Ctcf [ENCODE-proximal, PAZAR, DoRothEA confidence D]; Egr1, Stat1 [PAZAR, DoRothEA confidence D]; Rad21, Suz12 [ENCODE-proximal]

Target: Foxc2
Identifier: Q61850
Protein name: Forkhead box protein C2